Organism: Phyllobacterium trifolii. Proteins placed by automatic annotation (unreviewed entries).

Sub-pathway: L-kynurenine from L-tryptophan
Step 1 of 2: tryptophan 2,3-dioxygenase (EC 1.13.11.11). Genes: kynA (FHS21_003183, A0A839U8D8)
  L-tryptophan + O2 = N-formyl-L-kynurenine [RHEA:24536]

Pathway: L-tryptophan degradation via kynurenine pathway (amino-acid degradation) in Phyllobacterium trifolii.
